Cell cycle > organelle machineries > organelle fission > mitochondrion and peroxisome division > NETWORK/ELM1 mitochondrial fission factor
Galdieria sulphuraria, MapMan bin assignment (Mercator4 X4, Ensembl Plants 39)

Identifier: 13.5.2.1.3
Parent bin: Cell cycle > organelle machineries > organelle fission > mitochondrion and peroxisome division

Genes assigned to this bin (1):
- Gasu_06010 (ribonuclease)
